Limnobacter_thiooxidans (zimmermann-kogadeeva-group/Practical_Metabolic_modelling): Alternate Carbon and Nitrogen source, D Amino acids Metabolism
Organism: Limnobacter thiooxidans
7 reactions and 1 gene.
The model file names no subsystems; reactions are grouped by the subsystem or pathway that their identifiers have in BiGG, VMH, KEGG or MetaCyc, so a group may be only a fragment of its pathway.

reaction | equation | compartment | EC | gene rule | PMID
DAAD12: D Amino acid dehydrogenase  val D | FAD + H2O + D Valine + 2 H+ -> 3-Methyl-2-oxobutanoate + FADH2 + Ammonium | cytosol | - | contig_1_502 | -
DAAD2: D Amino acid dehydrogenase  arg D | D-Arginine + FAD + H2O -> 2-Oxoarginine + FADH2 + Ammonium | cytosol | - | contig_1_502 | -
DAAD4: D Amino acid dehydrogenase  D met | FAD + H2O + D-Methionine -> 2-keto-4-methylthiobutyrate + FADH2 + Ammonium | cytosol | - | contig_1_502 | -
DAAD5: D Amino acid dehydrogenase  orn D | FAD + H2O + D-Ornithine -> 5-Amino-2-oxopentanoate + FADH2 + Ammonium | cytosol | - | contig_1_502 | -
DAAD7: D Amino acid dehydrogenase  pro D | FAD + D-Proline -> 1-Pyrroline-2-carboxylate + FADH2 | cytosol | - | contig_1_502 | -
1P2CBXLR: Delta1 piperideine 2 carboxylate reductase | 1-Pyrroline-2-carboxylate + 2 H+ + NADPH -> NADP+ + L-Proline | cytosol | - | - | -
DAAD8: D Amino acid dehydrogenase  ser D | FAD + H2O + D-Serine -> FADH2 + Hydroxypyruvate + Ammonium | cytosol | - | contig_1_502 | -